Virion - Herpesvirus - Exaiptasia diaphana (Aiptasia)
KEGG pathway epa03266
Organism: Exaiptasia diaphana (Aiptasia) (Eukaryotes > Animals > other Eumetazoa > Cnidarians)
Derived from the reference map by orthology, which does not show that the pathway is active here.
Only part of this genome's gene assignments is listed here.
Class: Genetic Information Processing > Information processing in viruses

Genes
* 110231484: insulin-degrading enzyme [K01408; EC 3.4.24.56]
* 110231992: cation-independent mannose-6-phosphate receptor [K06564]
* 110252925: LOW QUALITY PROTEIN: cation-independent mannose-6-phosphate receptor-like [K06564]
